Organism: Lactuca sativa
Source: MapMan bin assignment (PLAZA 5.0)

Genes assigned to this bin (2):
- Lsat_1_v5_gn_3_25461
- Lsat_1_v5_gn_5_61101

MapMan bin: Cytoskeleton organisation > nuclear dynamics > nuclear shape determination > CRWN-interacting protein (KAKU4)
Identifier: 20.4.3.2
Parent bin: Cytoskeleton organisation > nuclear dynamics > nuclear shape determination
